# Fxyd7
Organism: Mus musculus (translated from human by orthology)
Evidence: text mining, prediction, high-throughput screens or automatic expansion of pathway diagrams; not curated as such by hand
Identifier: P59648
Protein name: FXYD domain-containing ion transport regulator 7

Text-mined or predicted regulation:
- Transcription factors without a cited paper, each regulates transcription of Fxyd7: Ctcf [ENCODE-proximal, HOCOMOCO, PAZAR, DoRothEA confidence C]; Egr1 [HOCOMOCO, PAZAR, DoRothEA confidence C]; Ep300 [ENCODE-distal]; Ets1, Prdm14, Tfap2c, Znf263 [PAZAR, DoRothEA confidence D]